Tetrahydromonapterin Biosynthesis (PW493175)

Organism: Methylibium sp. Pch-M
Category: Metabolic
Propagated by homology from PW002043

Summary
This pathway demonstrates the biosynthesis of tetrahydromonapterin in E.coli. However, it is still unclear about biological role of tetrahydromonapterin. GTP cyclohydrolase 1 generates formic acid and 7,8-dihydroneopterin 3'-triphosphate with cofactor GTP and water. 7,8-dihydroneopterin 3'-triphosphate is converted to dihydromonapterin-triphosphate by d-erythro-7,8-dihydroneopterin triphosphate epimerase (folX). Later, dihydromonapterin-triphosphate is hydroxylated to dihydromethysticin, and eventually form tetrahydromonapterin via dihydromonapterin reductase (folM) with cofactor NADPH.

Proteins
GTP cyclohydrolase I; diguanylate cyclase

Genes in the diagram
C1M51_03065, C1M51_14455, C1M51_11875

Compounds and other labels in the diagram
7,8-dihydroneopterin 3'-triphosphate; Dihydromethysticin; Dihydromonapterin-triphosphate; Formic acid; Guanosine triphosphate; Hydrogen Ion; NADP; NADPH; Phosphate; Tetrahydromonapterin; Water

Reactions among these elements
1. Guanosine triphosphate + Water => Formic acid + Hydrogen Ion + 7,8-dihydroneopterin 3'-triphosphate; catalyst: GTP cyclohydrolase I